Organism: Zea mays
Source: MapMan bin assignment (PLAZA 5.0)

Genes assigned to this bin (3):
- LOC100501416 (uncharacterized LOC100501416)
- Zm00001eb110330
- LOC100278816 (putative mediator of RNA polymerase II transcription subunit 26b)

MapMan bin: RNA biosynthesis > RNA polymerase II-dependent transcription > transcription co-activation > MEDIATOR complex > other components > component MED26
Identifier: 15.3.4.4.5.2
Parent bin: RNA biosynthesis > RNA polymerase II-dependent transcription > transcription co-activation > MEDIATOR complex > other components
